N-acetylneuraminate degradation in Dicaeum eximium

Class: Amino-sugar metabolism. Proteins placed by automatic annotation (unreviewed entries).

Sub-pathway: D-fructose 6-phosphate from N-acetylneuraminate
Step 4 of 5: N-acetylglucosamine-6-phosphate deacetylase (EC 3.5.1.25). Genes: Amdhd2 (DICEXI_R04249, A0A7K9KCU4)
  N-acetyl-D-glucosamine 6-phosphate + H2O = D-glucosamine 6-phosphate + acetate [RHEA:22936]
